# Fructose and mannose metabolism - Roseinatronobacter bogoriensis subsp. barguzinensis
KEGG pathway rbg00051
Organism: Roseinatronobacter bogoriensis subsp. barguzinensis (Prokaryotes > Bacteria > Alphaproteobacteria > Roseinatronobacter)
Derived from the reference map by orthology, which does not show that the pathway is active here.
Class: Metabolism > Carbohydrate metabolism

GDP-Man biosynthesis, Fru-6P => GDP-Man (module M01000, complete in this genome)
(1) D-Fructose 6-phosphate <=> D-Mannose 6-phosphate. D-Mannose 6-phosphate <=> D-Fructose 6-phosphate (R00772, EC 5.3.1.8). Catalysed by mannose-6-phosphate isomerase: BG454_16495; mannose-1-phosphate guanylyltransferase / mannose-6-phosphate isomerase: BG454_18135.
(2) D-Mannose 6-phosphate <=> D-Mannose 1-phosphate (R01818, EC 5.4.2.8). Catalysed by phosphomannomutase: BG454_18140.
(3) D-Mannose 1-phosphate => GDP-mannose. GTP + D-Mannose 1-phosphate <=> Diphosphate + GDP-mannose (R00885, EC 2.7.7.13). Catalysed by mannose-1-phosphate guanylyltransferase / mannose-6-phosphate isomerase: BG454_18135.

Further reactions
  D-Fructose => D-Fructose 6-phosphate. ATP + D-Fructose <=> ADP + D-Fructose 6-phosphate (R00760, EC 2.7.1.4). Catalysed by fructokinase: BG454_04305.
  D-Fructose 6-phosphate => D-Fructose 1,6-bisphosphate. ATP + D-Fructose 6-phosphate <=> ADP + D-Fructose 1,6-bisphosphate (R00756, EC 2.7.1.11). Catalysed by 6-phosphofructokinase 2: BG454_08385.
  D-Fructose 1,6-bisphosphate => D-Fructose 6-phosphate. D-Fructose 1,6-bisphosphate + H2O <=> D-Fructose 6-phosphate + Orthophosphate (R00762, EC 3.1.3.11). Catalysed by fructose-1,6-bisphosphatase II / sedoheptulose-1,7-bisphosphatase: glpX (BG454_05125).
  D-Fructose 1,6-bisphosphate <=> D-Glyceraldehyde 3-phosphate. D-Fructose 1,6-bisphosphate <=> Glycerone phosphate + D-Glyceraldehyde 3-phosphate (R01068, EC 4.1.2.13). Catalysed by fructose-bisphosphate aldolase, class I: BG454_10780.
  D-Glyceraldehyde 3-phosphate <=> Glycerone phosphate (R01015, EC 5.3.1.1). Catalysed by triosephosphate isomerase (TIM): BG454_15680.
  D-Fructose 1-phosphate <=> Glycerone phosphate + D-Glyceraldehyde (R02568, EC 4.1.2.13). Catalysed by fructose-bisphosphate aldolase, class I: BG454_10780.
  D-Mannose => D-Mannose 6-phosphate. Protein N(pi)-phospho-L-histidine + D-Mannose <=> Protein histidine + D-Mannose 6-phosphate (R02630, EC 2.7.1.191). Catalysed by mannose PTS system EIIA component: BG454_08500.
  alpha-D-Glucose <=> D-Fructose (R00878, EC 5.3.1.5). Catalysed by xylose isomerase: xylA (BG454_03290).
  Mannitol <=> D-Fructose. Mannitol + NAD+ <=> D-Fructose + NADH + H+ (R00868, EC 1.1.1.67). Catalysed by mannitol 2-dehydrogenase: BG454_17790.

Modules complete in this genome
  GDP-Man biosynthesis, Fru-6P => GDP-Man (M01000)
